Pathway: Protein export - Okeanomitos corallinicola
KEGG pathway ocf03060
Organism: Okeanomitos corallinicola (Prokaryotes > Bacteria > Cyanobacteriota > Okeanomitos)
Derived from the reference map by orthology, which does not show that the pathway is active here.
Only part of this genome's gene assignments is listed here.
Class: Genetic Information Processing > Folding, sorting and degradation

Genes
ffs (WJM97_18470): signal recognition particle 4.5S RNA [K01983]
secA (WJM97_03755): preprotein translocase subunit SecA [K03070; EC 7.4.2.8]
secE (WJM97_09545): preprotein translocase subunit SecE [K03073]
secF (WJM97_10655): preprotein translocase subunit SecF [K03074]
secG (WJM97_22540): preprotein translocase subunit SecG [K03075]
secY (WJM97_03265): preprotein translocase subunit SecY [K03076]
lepB (WJM97_08680): signal peptidase I [K03100; EC 3.4.21.89]
lepB (WJM97_11640): signal peptidase I [K03100; EC 3.4.21.89]
lspA (WJM97_20575): signal peptidase II [K03101; EC 3.4.23.36]
ffh (WJM97_12710): signal recognition particle subunit SRP54 [K03106; EC 3.6.5.4]
ftsY (WJM97_01635): fused signal recognition particle receptor [K03110]
tatC (WJM97_07500): sec-independent protein translocase protein TatC [K03118]
yidC (WJM97_19725): YidC/Oxa1 family membrane protein insertase [K03217]
